EMBL GEMs Sphingobium herbicidovorans MH: Membrane Lipid Metabolism
Organism: Sphingobium herbicidovorans MH
54 reactions and 32 genes.
The model file names no subsystems; reactions are grouped by the subsystem or pathway that their identifiers have in BiGG, VMH, KEGG or MetaCyc, so a group may be only a fragment of its pathway.

1. Acyl-CoA dehydrogenase (butanoyl-CoA), EC 1.3.99.3
   Butanoyl-CoA + Flavin adenine dinucleotide oxidized <=> Crotonoyl-CoA + Flavin adenine dinucleotide reduced  (cytosol)
   Genes: WP_037463699.1 or WP_037467375.1 or WP_037467429.1 or WP_051908624.1 or WP_081570303.1

2. 3-hydroxyacyl-CoA dehydratase (3-hydroxybutanoyl-CoA), EC 4.2.1.55
   (S)-3-Hydroxybutanoyl-CoA <=> Crotonoyl-CoA + H2O  (cytosol)
   Genes: WP_037463624.1 or WP_037466848.1 or WP_037467405.1 or WP_037468028.1 or WP_037469391.1 or WP_037469394.1 or WP_037469531.1

3. Acyl-CoA dehydrogenase (hexanoyl-CoA), EC 1.3.99.3
   Flavin adenine dinucleotide oxidized + Hexanoyl-CoA (n-C6:0CoA) <=> Flavin adenine dinucleotide reduced + Trans-Hex-2-enoyl-CoA  (cytosol)
   Genes: WP_037463699.1 or WP_037467375.1 or WP_037467429.1 or WP_051908624.1 or WP_081570303.1

4. 3-hydroxyacyl-CoA dehydratase (3-hydroxyhexanoyl-CoA), EC 4.2.1.74
   (S)-3-Hydroxyhexanoyl-CoA <=> H2O + Trans-Hex-2-enoyl-CoA  (cytosol)
   Genes: WP_037463624.1 or WP_037466848.1 or WP_037467405.1 or WP_037468028.1 or WP_037469391.1 or WP_037469394.1 or WP_037469531.1

5. Acyl-CoA dehydrogenase (octanoyl-CoA), EC 1.3.99.3
   Flavin adenine dinucleotide oxidized + Octanoyl-CoA (n-C8:0CoA) <=> Flavin adenine dinucleotide reduced + Trans-Oct-2-enoyl-CoA  (cytosol)
   Genes: WP_037463699.1 or WP_037467375.1 or WP_037467429.1 or WP_051908624.1 or WP_081570303.1

6. 3-hydroxyacyl-CoA dehydratase (3-hydroxyoctanoyl-CoA), EC 4.2.1.74
   (S)-3-Hydroxyoctanoyl-CoA <=> H2O + Trans-Oct-2-enoyl-CoA  (cytosol)
   Genes: WP_037463624.1 or WP_037466848.1 or WP_037467405.1 or WP_037468028.1 or WP_037469391.1 or WP_037469394.1 or WP_037469531.1

7. Acyl-CoA dehydrogenase (dodecanoyl-CoA), EC 1.3.99.3
   Dodecanoyl-CoA (n-C12:0CoA) + Flavin adenine dinucleotide oxidized => Trans-Dodec-2-enoyl-CoA + Flavin adenine dinucleotide reduced  (cytosol)
   Genes: WP_037463699.1 or WP_037467375.1 or WP_037467429.1 or WP_051908624.1 or WP_081570303.1

8. 3-hydroxyacyl-CoA dehydratase (3-hydroxydodecanoyl-CoA), EC 4.2.1.74
   (S)-3-Hydroxydodecanoyl-CoA <=> Trans-Dodec-2-enoyl-CoA + H2O  (cytosol)
   Genes: WP_037463624.1 or WP_037466848.1 or WP_037467405.1 or WP_037468028.1 or WP_037469391.1 or WP_037469394.1 or WP_037469531.1

9. Acyl-CoA dehydrogenase (tetradecanoyl-CoA), EC 1.3.99.3
   Flavin adenine dinucleotide oxidized + Tetradecanoyl-CoA (n-C14:0CoA) <=> Flavin adenine dinucleotide reduced + Trans-Tetradec-2-enoyl-CoA  (cytosol)
   Genes: WP_037463699.1 or WP_037467375.1 or WP_037467429.1 or WP_051908624.1 or WP_081570303.1

10. 3-cis-2-trans-enoyl-CoA isomerase, EC 5.3.3.8
   Tetradecenoyl-CoA (n-C14:1CoA) <=> Trans-Tetradec-2-enoyl-CoA  (cytosol)
   Genes: WP_037463624.1 or WP_037467405.1 or WP_037467637.1 or WP_037468028.1 or WP_037469391.1 or WP_037469394.1 or WP_037469531.1

11. 3-hydroxyacyl-CoA dehydratase (3-hydroxytetradecanoyl-CoA), EC 4.2.1.74
   (S)-3-Hydroxytetradecanoyl-CoA <=> H2O + Trans-Tetradec-2-enoyl-CoA  (cytosol)
   Genes: WP_037463624.1 or WP_037466848.1 or WP_037467405.1 or WP_037468028.1 or WP_037469391.1 or WP_037469394.1 or WP_037469531.1

12. Acyl-CoA dehydrogenase (octadecanoyl-CoA)
   Flavin adenine dinucleotide oxidized + Stearoyl-CoA (n-C18:0CoA) <=> Flavin adenine dinucleotide reduced + Trans-Octadec-2-enoyl-CoA  (cytosol)
   Genes: WP_037463699.1 or WP_037467375.1 or WP_037467429.1 or WP_051908624.1 or WP_081570303.1

13. 3-cis-2-trans-enoyl-CoA isomerase, EC 5.3.3.8
   Octadecenoyl-CoA (n-C18:1CoA) <=> Trans-Octadec-2-enoyl-CoA  (cytosol)
   Genes: WP_037463624.1 or WP_037467405.1 or WP_037467637.1 or WP_037468028.1 or WP_037469391.1 or WP_037469394.1 or WP_037469531.1

14. 3-hydroxyacyl-CoA dehydratase (3-hydroxyoctadecanoyl-CoA), EC 4.2.1.134
   (S)-3-Hydroxyoctadecanoyl-CoA <=> H2O + Trans-Octadec-2-enoyl-CoA  (cytosol)
   Genes: WP_037463624.1 or WP_037467405.1 or WP_037468028.1 or WP_037469391.1 or WP_037469394.1 or WP_037469531.1

15. 3-cis-2-trans-enoyl-CoA isomerase, EC 5.3.3.8
   Hexadecenoyl-CoA (n-C16:1CoA) <=> Trans-Hexadec-2-enoyl-CoA  (cytosol)
   Genes: WP_037463624.1 or WP_037467405.1 or WP_037467637.1 or WP_037468028.1 or WP_037469391.1 or WP_037469394.1 or WP_037469531.1

16. Acyl-CoA dehydrogenase (hexadecanoyl-CoA), EC 1.3.99.3
   Flavin adenine dinucleotide oxidized + Palmitoyl-CoA (n-C16:0CoA) <=> Flavin adenine dinucleotide reduced + Trans-Hexadec-2-enoyl-CoA  (cytosol)
   Genes: WP_037463699.1 or WP_037467375.1 or WP_037467429.1 or WP_051908624.1 or WP_081570303.1

17. 3-hydroxyacyl-CoA dehydratase (3-hydroxyhexadecanoyl-CoA), EC 4.2.1.74
   (S)-3-Hydroxyhexadecanoyl-CoA <=> H2O + Trans-Hexadec-2-enoyl-CoA  (cytosol)
   Genes: WP_037463624.1 or WP_037466848.1 or WP_037467405.1 or WP_037468028.1 or WP_037469391.1 or WP_037469394.1 or WP_037469531.1

18. Acetyl-CoA C-acetyltransferase, EC 2.3.1.9
   2 Acetyl-CoA <=> Acetoacetyl-CoA + Coenzyme A  (cytosol)
   Genes: WP_020997481.1 or WP_037463722.1 or WP_037466601.1 or WP_037467415.1 or WP_037467442.1 or WP_037468651.1

19. 3-hydroxyacyl-CoA dehydrogenase (acetoacetyl-CoA), EC 1.1.1.35
   Acetoacetyl-CoA + H+ + Nicotinamide adenine dinucleotide - reduced <=> (S)-3-Hydroxybutanoyl-CoA + Nicotinamide adenine dinucleotide  (cytosol)
   Genes: WP_037465393.1 or WP_037468028.1

20. 3-hydroxyacyl-CoA dehydrogenase (acetoacetyl-CoA), EC 1.1.1.35
   (S)-3-Hydroxybutanoyl-CoA + Nicotinamide adenine dinucleotide => Acetoacetyl-CoA + H+ + Nicotinamide adenine dinucleotide - reduced  (cytosol)
   Genes: WP_037463686.1 or WP_037467637.1 or WP_037468028.1

21. 3-ketoacyl-CoA thiolase, EC 2.3.1.9
   Acetoacetyl-CoA + Coenzyme A => 2 Acetyl-CoA  (cytosol)
   Genes: WP_037467415.1

22. Acetyl-CoA C-acyltransferase (butanoyl-CoA) (r), EC 2.3.1.9
   Acetyl-CoA + Butanoyl-CoA <=> 3-Oxohexanoyl-CoA + Coenzyme A  (cytosol)
   Genes: WP_037466601.1 or WP_037467415.1

23. 3-hydroxyacyl-CoA dehydrogenase (3-oxohexanoyl-CoA), EC 1.1.1.35
   3-Oxohexanoyl-CoA + H+ + Nicotinamide adenine dinucleotide - reduced <=> (S)-3-Hydroxyhexanoyl-CoA + Nicotinamide adenine dinucleotide  (cytosol)
   Genes: WP_037465393.1 or WP_037468028.1

24. 3-hydroxyacyl-CoA dehydrogenase (3-oxohexanoyl-CoA), EC 1.1.1.35
   (S)-3-Hydroxyhexanoyl-CoA + Nicotinamide adenine dinucleotide => 3-Oxohexanoyl-CoA + H+ + Nicotinamide adenine dinucleotide - reduced  (cytosol)
   Genes: WP_037463686.1 or WP_037467637.1 or WP_037468028.1

25. Acetyl-CoA C-acyltransferase (hexanoyl-CoA) (r), EC 2.3.1.9
   Acetyl-CoA + Hexanoyl-CoA (n-C6:0CoA) <=> 3-Oxooctanoyl-CoA + Coenzyme A  (cytosol)
   Genes: WP_037466601.1 or WP_037467415.1

26. 3-hydroxyacyl-CoA dehydrogenase (3-oxooctanoyl-CoA), EC 1.1.1.35
   3-Oxooctanoyl-CoA + H+ + Nicotinamide adenine dinucleotide - reduced <=> (S)-3-Hydroxyoctanoyl-CoA + Nicotinamide adenine dinucleotide  (cytosol)
   Genes: WP_037465393.1 or WP_037468028.1

27. 3-hydroxyacyl-CoA dehydrogenase (3-oxooctanoyl-CoA), EC 1.1.1.35
   (S)-3-Hydroxyoctanoyl-CoA + Nicotinamide adenine dinucleotide => 3-Oxooctanoyl-CoA + H+ + Nicotinamide adenine dinucleotide - reduced  (cytosol)
   Genes: WP_037463686.1 or WP_037467637.1 or WP_037468028.1

28. Acetyl-CoA C-acyltransferase (octanoyl-CoA) (r), EC 2.3.1.9
   Acetyl-CoA + Octanoyl-CoA (n-C8:0CoA) <=> 3-Oxodecanoyl-CoA + Coenzyme A  (cytosol)
   Genes: WP_037466601.1 or WP_037467415.1

29. 3-hydroxyacyl-CoA dehydrogenase (3-oxodecanoyl-CoA), EC 1.1.1.35
   3-Oxodecanoyl-CoA + H+ + Nicotinamide adenine dinucleotide - reduced <=> (S)-3-Hydroxydecanoyl-CoA + Nicotinamide adenine dinucleotide  (cytosol)
   Genes: WP_037465393.1 or WP_037468028.1

30. 3-hydroxyacyl-CoA dehydratase (3-hydroxydecanoyl-CoA), EC 4.2.1.74
   (S)-3-Hydroxydecanoyl-CoA <=> Trans-Dec-2-enoyl-CoA + H2O  (cytosol)
   Genes: WP_037463624.1 or WP_037466848.1 or WP_037467405.1 or WP_037468028.1 or WP_037469391.1 or WP_037469394.1 or WP_037469531.1

31. Acyl-CoA dehydrogenase (decanoyl-CoA), EC 1.3.99.3
   Decanoyl-CoA (n-C10:0CoA) + Flavin adenine dinucleotide oxidized <=> Trans-Dec-2-enoyl-CoA + Flavin adenine dinucleotide reduced  (cytosol)
   Genes: WP_037463699.1 or WP_037467375.1 or WP_037467429.1 or WP_051908624.1 or WP_081570303.1

32. 3-hydroxyacyl-CoA dehydrogenase (3-oxodecanoyl-CoA), EC 1.1.1.35
   (S)-3-Hydroxydecanoyl-CoA + Nicotinamide adenine dinucleotide => 3-Oxodecanoyl-CoA + H+ + Nicotinamide adenine dinucleotide - reduced  (cytosol)
   Genes: WP_037463686.1 or WP_037467637.1 or WP_037468028.1

33. Acetyl-CoA C-acyltransferase (dodecanoyl-CoA) (r), EC 2.3.1.9
   Acetyl-CoA + Dodecanoyl-CoA (n-C12:0CoA) <=> 3-Oxotetradecanoyl-CoA + Coenzyme A  (cytosol)
   Genes: WP_037466601.1 or WP_037467415.1

34. 3-hydroxyacyl-CoA dehydrogenase (3-oxotetradecanoyl-CoA), EC 1.1.1.35
   3-Oxotetradecanoyl-CoA + H+ + Nicotinamide adenine dinucleotide - reduced <=> (S)-3-Hydroxytetradecanoyl-CoA + Nicotinamide adenine dinucleotide  (cytosol)
   Genes: WP_037465393.1 or WP_037468028.1

35. 3-hydroxyacyl-CoA dehydrogenase (3-oxotetradecanoyl-CoA), EC 1.1.1.35
   (S)-3-Hydroxytetradecanoyl-CoA + Nicotinamide adenine dinucleotide => 3-Oxotetradecanoyl-CoA + H+ + Nicotinamide adenine dinucleotide - reduced  (cytosol)
   Genes: WP_037463686.1 or WP_037467637.1 or WP_037468028.1

36. Acetyl-CoA C-acyltransferase (tetradecanoyl-CoA) (r), EC 2.3.1.9
   Acetyl-CoA + Tetradecanoyl-CoA (n-C14:0CoA) <=> 3-Oxohexadecanoyl-CoA + Coenzyme A  (cytosol)
   Genes: WP_037466601.1 or WP_037467415.1

37. 3-hydroxyacyl-CoA dehydrogenase (3-oxohexadecanoyl-CoA), EC 1.1.1.35
   3-Oxohexadecanoyl-CoA + H+ + Nicotinamide adenine dinucleotide - reduced <=> (S)-3-Hydroxyhexadecanoyl-CoA + Nicotinamide adenine dinucleotide  (cytosol)
   Genes: WP_037465393.1 or WP_037468028.1

38. 3-hydroxyacyl-CoA dehydrogenase (3-oxohexadecanoyl-CoA), EC 1.1.1.35
   (S)-3-Hydroxyhexadecanoyl-CoA + Nicotinamide adenine dinucleotide => 3-Oxohexadecanoyl-CoA + H+ + Nicotinamide adenine dinucleotide - reduced  (cytosol)
   Genes: WP_037463686.1 or WP_037467637.1 or WP_037468028.1

39. Acetyl-CoA acyltransferase (hexadecanoyl-CoA), (r)
   3-Oxooctadecanoyl-CoA + Coenzyme A <=> Acetyl-CoA + Palmitoyl-CoA (n-C16:0CoA)  (cytosol)
   Genes: WP_037466601.1 or WP_037467415.1

40. Acetyl-CoA carboxylase, EC 6.4.1.2
   Acetyl-CoA + ATP + Bicarbonate => ADP + H+ + Malonyl-CoA + Phosphate  (cytosol)
   Genes: WP_037461942.1 and WP_037464719.1 and WP_037464721.1 and WP_037465689.1

41. Malonyl-CoA-ACP transacylase, EC 2.3.1.86
   Acyl carrier protein + Malonyl-CoA <=> Coenzyme A + Malonyl-[acyl-carrier protein]  (cytosol)
   Genes: WP_037466834.1

42. Fatty acid biosynthesis (n-C12:0)
   Acetoacetyl-ACP + 14 H+ + 4 Malonyl-[acyl-carrier protein] + 10 Nicotinamide adenine dinucleotide phosphate - reduced => 4 Acyl carrier protein + 4 CO2 + Dodecanoyl-ACP (n-C12:0ACP) + 5 H2O + 10 Nicotinamide adenine dinucleotide phosphate  (cytosol)
   Genes: WP_021245226.1 and WP_037461918.1 and WP_037466555.1 and WP_037466558.1

43. Acetyl-CoA ACP transacylase, EC 2.3.1.86
   Acyl carrier protein + Acetyl-CoA <=> Acetyl-ACP + Coenzyme A  (cytosol)
   Genes: WP_037465518.1 or WP_037466558.1 or (WP_007689016.1 and WP_037465518.1)

44. Beta-ketoacyl-ACP synthase, EC 2.3.1.86
   Acetyl-ACP + H+ + Malonyl-[acyl-carrier protein] => Acyl carrier protein + Acetoacetyl-ACP + CO2  (cytosol)
   Genes: WP_037465518.1 or WP_037466558.1

45. Fatty acid biosynthesis (n-C14:0)
   Acetoacetyl-ACP + 17 H+ + 5 Malonyl-[acyl-carrier protein] + 12 Nicotinamide adenine dinucleotide phosphate - reduced => 5 Acyl carrier protein + 5 CO2 + 6 H2O + Myristoyl-ACP (n-C14:0ACP) + 12 Nicotinamide adenine dinucleotide phosphate  (cytosol)
   Genes: WP_021245226.1 and WP_037461918.1 and WP_037466555.1 and WP_037466558.1

46. Fatty acid biosynthesis (n-C16:0)
   Acetoacetyl-ACP + 20 H+ + 6 Malonyl-[acyl-carrier protein] + 14 Nicotinamide adenine dinucleotide phosphate - reduced => 6 Acyl carrier protein + 6 CO2 + 7 H2O + 14 Nicotinamide adenine dinucleotide phosphate + Palmitoyl-ACP (n-C16:0ACP)  (cytosol)
   Genes: WP_021245226.1 and WP_037461918.1 and WP_037466555.1 and WP_037466558.1

47. 3-hydroxy-myristoyl-ACP synthesis
   Dodecanoyl-ACP (n-C12:0ACP) + 2 H+ + Malonyl-[acyl-carrier protein] + Nicotinamide adenine dinucleotide phosphate - reduced => (R)-3-Hydroxytetradecanoyl-[acyl-carrier protein] + Acyl carrier protein + CO2 + Nicotinamide adenine dinucleotide phosphate  (cytosol)
   Genes: WP_037466555.1 and WP_037466558.1

48. Beta-ketoacyl-ACP synthase (2), EC 2.3.1.180
   Acetyl-CoA + H+ + Malonyl-[acyl-carrier protein] => Acetoacetyl-ACP + CO2 + Coenzyme A  (cytosol)
   Genes: WP_037465518.1 or WP_037466558.1

49. Malonyl-ACP decarboxylase, EC 4.1.1.87
   H+ + Malonyl-[acyl-carrier protein] => Acetyl-ACP + CO2  (cytosol)
   Genes: WP_037465518.1 or WP_037466558.1

50. Acetyl-CoA C-acyltransferase (decanoyl-CoA) (r), EC 2.3.1.9
   3-Oxododecanoyl-CoA + Coenzyme A => Acetyl-CoA + Decanoyl-CoA (n-C10:0CoA)  (cytosol)
   Genes: WP_037466601.1 or WP_037467415.1

51. 3-hydroxyacyl-CoA dehydrogenase (3-oxododecanoyl-CoA), EC 1.1.1.35
   3-Oxododecanoyl-CoA + H+ + Nicotinamide adenine dinucleotide - reduced <=> (S)-3-Hydroxydodecanoyl-CoA + Nicotinamide adenine dinucleotide  (cytosol)
   Genes: WP_037465393.1 or WP_037468028.1

52. 3-hydroxyacyl-CoA dehydrogenase (3-oxododecanoyl-CoA), EC 1.1.1.35
   (S)-3-Hydroxydodecanoyl-CoA + Nicotinamide adenine dinucleotide => 3-Oxododecanoyl-CoA + H+ + Nicotinamide adenine dinucleotide - reduced  (cytosol)
   Genes: WP_037463686.1 or WP_037467637.1 or WP_037468028.1

53. 3-hydroxyacyl-CoA dehydrogenase (3-oxooctadecanoyl-CoA), peroxisomal, EC 1.1.1.35
   3-Oxooctadecanoyl-CoA + H+ + Nicotinamide adenine dinucleotide - reduced <=> (S)-3-Hydroxyoctadecanoyl-CoA + Nicotinamide adenine dinucleotide  (cytosol)
   Genes: WP_037465393.1 or WP_037468028.1

54. 3-hydroxyacyl-CoA dehydrogenase (3-oxooctadecanoyl-CoA), EC 1.1.1.35
   (S)-3-Hydroxyoctadecanoyl-CoA + Nicotinamide adenine dinucleotide => 3-Oxooctadecanoyl-CoA + H+ + Nicotinamide adenine dinucleotide - reduced  (cytosol)
   Genes: WP_037467637.1 or WP_037468028.1